# RNA processing > RNA 5'-end capping

Organism: Brassica oleracea
Source: MapMan bin assignment (PLAZA 5.0)

RNA processing > RNA 5'-end capping > mRNA capping enzyme (3):
BolC7t44572H, BolC5t34534H, BolC3t12618H

RNA processing > RNA 5'-end capping > mRNA cap methyltransferase (5):
- BolC5t33080H
- BolC5t33544H
- BolC5t29949H
- BolC1t04317H
- BolC8t50362H

RNA processing > RNA 5'-end capping > CBP80-CBP20 mRNA Cap-Binding complex (CBC) (3):
BolC3t17864H, BolC7t43217H, BolC9t54127H

Identifier: 16.1
Parent bin: RNA processing
Child terms with annotated genes: RNA processing > RNA 5'-end capping > mRNA capping enzyme (3); RNA processing > RNA 5'-end capping > mRNA cap methyltransferase (5); RNA processing > RNA 5'-end capping > CBP80-CBP20 mRNA Cap-Binding complex (CBC) (3)
